# Vitamin B6 metabolism - Aquihabitans daechungensis
KEGG pathway adae00750
Organism: Aquihabitans daechungensis (Prokaryotes > Bacteria > Actinomycetota > Aquihabitans)
Projected from a reference pathway through KEGG orthologs, so not all of it need apply to this organism.
Only part of this genome's gene assignments is listed here.
Class: Metabolism > Metabolism of cofactors and vitamins

## Reactions
2-Oxo-3-hydroxy-4-phosphobutanoate <=> O-Phospho-4-hydroxy-L-threonine. O-Phospho-4-hydroxy-L-threonine + 2-Oxoglutarate <=> 2-Oxo-3-hydroxy-4-phosphobutanoate + L-Glutamate (R05085, EC 2.6.1.52). Catalysed by phosphoserine aminotransferase: serC (ACE2AJ_16520).
Pyridoxine phosphate => Pyridoxal phosphate. Pyridoxine phosphate + Oxygen <=> Hydrogen peroxide + Pyridoxal phosphate (R00278, EC 1.4.3.5). Catalysed by pyridoxamine 5'-phosphate oxidase: pdxH (ACE2AJ_10300).
D-Ribose 5-phosphate + D-Glyceraldehyde 3-phosphate + L-Glutamine => Pyridoxal phosphate. D-Ribose 5-phosphate + D-Glyceraldehyde 3-phosphate + L-Glutamine <=> Pyridoxal phosphate + L-Glutamate + 3 H2O + Orthophosphate (R10089, EC 4.3.3.6). Catalysed by pyridoxal 5'-phosphate synthase pdxS subunit: pdxS (ACE2AJ_02605); pyridoxal 5'-phosphate synthase pdxT subunit: pdxT (ACE2AJ_02600).
O-Phospho-4-hydroxy-L-threonine => 4-Hydroxy-L-threonine. O-Phospho-4-hydroxy-L-threonine + H2O <=> 4-Hydroxy-L-threonine + Orthophosphate (R05086, EC 4.2.3.1). Catalysed by threonine synthase: thrC (ACE2AJ_16065).
Pyridoxine <=> Pyridoxal. Pyridoxine + Oxygen <=> Pyridoxal + Hydrogen peroxide (R01711, EC 1.4.3.5). Catalysed by pyridoxamine 5'-phosphate oxidase: pdxH.
Pyridoxamine phosphate => Pyridoxal phosphate. Pyridoxamine phosphate + H2O + Oxygen <=> Pyridoxal phosphate + Ammonia + Hydrogen peroxide (R00277, EC 1.4.3.5). Catalysed by pyridoxamine 5'-phosphate oxidase: pdxH.
Pyridoxamine <=> Pyridoxal. Pyridoxamine + H2O + Oxygen <=> Pyridoxal + Ammonia + Hydrogen peroxide (R01710, EC 1.4.3.5). Catalysed by pyridoxamine 5'-phosphate oxidase: pdxH.

## Modules complete in this genome
Pyridoxal phosphate biosynthesis, R5P + glyceraldehyde-3P + glutamine => pyridoxal-P (M00916)
